Nucleotide Salvage Pathway in Enterococcus sulfureus ATCC 49903
Subsystem of EMBL GEMs Enterococcus sulfureus ATCC 49903, a genome-scale metabolic model of Enterococcus sulfureus ATCC 49903. It holds 71 reactions and 35 genes.
The model file names no subsystems; reactions are grouped by the subsystem or pathway that their identifiers have in BiGG, VMH, KEGG or MetaCyc, so a group may be only a fragment of its pathway.

- Adenosine + H+ + H2O => Inosine + Ammonium in the cytosol. Adenosine deaminase (EC 3.5.4.4), encoded by WP_016185149.1.
- H2O + Inosine => Hypoxanthine + D-Ribose in the cytosol. Inosine hydrolase (EC 3.2.2.8), encoded by WP_016186038.1.
- Hypoxanthine + 5-Phospho-alpha-D-ribose 1-diphosphate => IMP + Diphosphate in the cytosol. Hypoxanthine phosphoribosyltransferase (Hypoxanthine) (EC 2.4.2.8), encoded by WP_016186657.1.
- Inosine + Phosphate <=> Hypoxanthine + Alpha-D-Ribose 1-phosphate in the cytosol. Purine-nucleoside phosphorylase (Inosine) (EC 2.4.2.15), encoded by WP_016186014.1 or WP_016186015.1.
- Deoxyinosine + Phosphate <=> 2-Deoxy-D-ribose 1-phosphate + Hypoxanthine in the cytosol. Purine-nucleoside phosphorylase (Deoxyinosine) (EC 2.4.2.4), encoded by WP_016186014.1 or WP_016186015.1.
- Deoxyuridine + Phosphate <=> 2-Deoxy-D-ribose 1-phosphate + Uracil in the cytosol. Deoxyuridine phosphorylase (EC 2.4.2.4), encoded by WP_016186014.1 or WP_016186015.1 or WP_016186023.1.
- Deoxyadenosine + Phosphate <=> 2-Deoxy-D-ribose 1-phosphate + Adenine in the cytosol. Purine-nucleoside phosphorylase (Deoxyadenosine) (EC 2.4.2.1), encoded by WP_016186014.1 or WP_016186015.1.
- Deoxyguanosine + Phosphate <=> 2-Deoxy-D-ribose 1-phosphate + Guanine in the cytosol. Purine-nucleoside phosphorylase (Deoxyguanosine) (EC 2.4.2.4), encoded by WP_016186014.1 or WP_016186015.1.
- Phosphate + Thymidine <=> 2-Deoxy-D-ribose 1-phosphate + Thymine in the cytosol. Thymidine phosphorylase (EC 2.4.2.4), encoded by WP_016186023.1.
- Guanine + 5-Phospho-alpha-D-ribose 1-diphosphate => GMP + Diphosphate in the cytosol. Guanine phosphoribosyltransferase (EC 2.4.2.8), encoded by WP_016185523.1 or WP_016186657.1.
- ATP + GMP <=> ADP + GDP in the cytosol. Guanylate kinase (GMP:ATP) (EC 2.7.4.8), encoded by WP_016186153.1.
- Guanosine + Phosphate <=> Guanine + Alpha-D-Ribose 1-phosphate in the cytosol. Purine-nucleoside phosphorylase (Guanosine) (EC 2.4.2.15), encoded by WP_016186014.1 or WP_016186015.1.
- Adenosine + Phosphate <=> Adenine + Alpha-D-Ribose 1-phosphate in the cytosol. Purine-nucleoside phosphorylase (Adenosine) (EC 2.4.2.1), encoded by WP_016186014.1 or WP_016186015.1.
- Adenine + 5-Phospho-alpha-D-ribose 1-diphosphate => AMP + Diphosphate in the cytosol. Adenine phosphoribosyltransferase (EC 2.4.2.8), encoded by WP_016185523.1 or WP_016186194.1.
- Phosphate + Xanthosine <=> Alpha-D-Ribose 1-phosphate + Xanthine in the cytosol. Purine-nucleoside phosphorylase (Xanthosine) (EC 2.4.2.1), encoded by WP_016186014.1 or WP_016186015.1.
- Phosphate + Uridine <=> Alpha-D-Ribose 1-phosphate + Uracil in the cytosol. Pyrimidine-nucleoside phosphorylase (uracil) (EC 2.4.2.3), encoded by WP_016186023.1.
- 5-Phospho-alpha-D-ribose 1-diphosphate + Uracil => Diphosphate + UMP in the cytosol. Uracil phosphoribosyltransferase (EC 2.4.2.9), encoded by WP_016185175.1 or WP_016185460.1.
- H2O + UMP => Phosphate + Uridine in the cytosol. 5'-nucleotidase (UMP) (EC 3.1.3.5), encoded by WP_016184826.1 or WP_016185154.1.
- ATP + Uridine => ADP + H+ + UMP in the cytosol. Uridine kinase  ATPUridine (EC 2.7.1.48), encoded by WP_016185153.1.
- ATP + UMP <=> ADP + UDP in the cytosol. UMP kinase (EC 2.7.4.4), encoded by WP_016185257.1 or WP_035020756.1.
- GTP + Uridine => GDP + H+ + UMP in the cytosol. Uridine kinase (GTP:Uridine) (EC 2.7.1.48), encoded by WP_016185153.1.
- 5-Phospho-alpha-D-ribose 1-diphosphate + Xanthine => Diphosphate + Xanthosine 5'-phosphate in the cytosol. Xanthine phosphoribosyltransferase (EC 2.4.2.8), encoded by WP_016185369.1.
- AMP + ATP <=> 2 ADP in the cytosol. Adenylate kinase (EC 2.7.4.3), encoded by WP_016185980.1.
- Adenosine + ATP => ADP + AMP + H+ in the cytosol. Adenosine kinase (EC 2.7.1.74), encoded by WP_016185128.1.
- ATP + H+ + H2O => ITP + Ammonium in the cytosol. ATP amine hydrolysis (spontaneous) (EC 3.5.4.18), spontaneous (no gene).
- AMP + ITP <=> ADP + IDP in the cytosol. Adentylate kinase (ITP), no gene assigned.
- H2O + ITP => H+ + IDP + Phosphate in the cytosol. Nucleoside-triphosphatase (ITP) (EC 3.6.1.5), encoded by WP_016186583.1.
- H2O + ITP => H+ + IMP + Diphosphate in the cytosol. Nucleoside triphosphate pyrophosphorylase (itp) (EC 3.6.1.8), encoded by WP_016185537.1.
- Cytosine + H+ + H2O => Ammonium + Uracil in the cytosol. Cytosine deaminase (EC 3.5.4.1), encoded by WP_016186553.1.
- Cytidine + H+ + H2O => Ammonium + Uridine in the cytosol. Cytidine deaminase (EC 3.5.4.5), encoded by WP_016186021.1.
- ATP + Cytidine => ADP + CMP + H+ in the cytosol. ATP:cytidine 5'-phosphotransferase (EC 2.7.1.48), encoded by WP_016185153.1.
- Cytidine + GTP => CMP + GDP + H+ in the cytosol. Cytidine kinase (GTP) (EC 2.7.1.48), encoded by WP_016185153.1.
- ATP + CMP <=> ADP + CDP in the cytosol. Cytidylate kinase (CMP) (EC 2.7.4.25), encoded by WP_016185257.1.
- CDP + Reduced thioredoxin => DCDP + H2O + Oxidized thioredoxin in the cytosol. Ribonucleoside-diphosphate reductase (CDP) (EC 1.17.4.1), encoded by WP_016185813.1 or (WP_016185897.1 and WP_016185898.1).
- ATP + DCMP <=> ADP + DCDP in the cytosol. Cytidylate kinase (dCMP) (EC 2.7.4.25), encoded by WP_016185257.1.
- ATP + DCDP <=> ADP + DCTP in the cytosol. Nucleoside-diphosphate kinase (ATP:dCDP) (EC 2.7.4.6), no gene assigned.
- DCTP + H2O => DCMP + H+ + Diphosphate in the cytosol. Nucleoside triphosphate pyrophosphorylase (dctp) (EC 3.6.1.65), encoded by WP_016186612.1.
- DCMP + H2O => Deoxycytidine + Phosphate in the cytosol. 5'-nucleotidase (dCMP) (EC 3.1.3.89), no gene assigned.
- Deoxycytidine + H+ + H2O => Deoxyuridine + Ammonium in the cytosol. Deoxycytidine deaminase (EC 3.5.4.5), encoded by WP_016186021.1.
- ATP + Deoxyuridine => ADP + DUMP + H+ in the cytosol. Deoxyuridine kinase (ATP:Deoxyuridine) (EC 2.7.1.21), encoded by WP_016185180.1.
- DUMP + H2O => Deoxyuridine + Phosphate in the cytosol. 5'-nucleotidase (dUMP) (EC 3.1.3.89), encoded by WP_016184826.1 or WP_016185154.1.
- DUMP + 5,10-Methylenetetrahydrofolate => 7,8-Dihydrofolate + DTMP in the cytosol. Thymidylate synthase (EC 2.1.1.45), encoded by WP_016185327.1.
- ATP + DTMP <=> ADP + DTDP in the cytosol. DTMP kinase (EC 2.7.4.9), encoded by WP_016184646.1.
- ATP + DTDP <=> ADP + DTTP in the cytosol. Nucleoside-diphosphate kinase (ATP:dTDP) (EC 2.7.4.6), no gene assigned.
- DTMP + H2O => Phosphate + Thymidine in the cytosol. 5'-nucleotidase (dTMP) (EC 3.1.3.89), encoded by WP_016184826.1 or WP_016185154.1.
- ATP + Thymidine => ADP + DTMP + H+ in the cytosol. Thymidine kinase (ATP:thymidine) (EC 2.7.1.21), encoded by WP_016185180.1.
- ATP + DUMP <=> ADP + DUDP in the cytosol. Uridylate kinase (dUMP) (EC 2.7.4.9), encoded by WP_016184646.1 or WP_016185257.1 or WP_035020756.1.
- Deoxyadenosine + H+ + H2O => Deoxyinosine + Ammonium in the cytosol. Deoxyadenosine deaminase (EC 3.5.4.4), encoded by WP_016185149.1.
- ATP + DAMP <=> ADP + DADP in the cytosol. Deoxyadenylate kinase (EC 2.7.4.3), encoded by WP_016185743.1 or WP_016185980.1.
- ATP + DGMP <=> ADP + DGDP in the cytosol. Deoxyguanylate kinase (dGMP:ATP) (EC 2.7.4.8), encoded by WP_016186153.1.
- ATP + DGDP <=> ADP + DGTP in the cytosol. Nucleoside-diphosphate kinase (ATP:dGDP) (EC 2.7.4.6), no gene assigned.
- ATP + Guanosine => ADP + GMP + H+ in the cytosol. Guanosine kinase (EC 2.7.1.73), no gene assigned.
- GTP + H+ + H2O => Ammonium + XTP in the cytosol. GTP amine hydrolysis (spontaneous), spontaneous (no gene).
- H2O + XTP => H+ + Diphosphate + Xanthosine 5'-phosphate in the cytosol. Nucleoside triphosphate pyrophosphorylase (xtp) (EC 3.6.1.66), encoded by WP_016185537.1.
- ATP + UDP <=> ADP + UTP in the cytosol. Nucleoside-diphosphate kinase (ATP:UDP) (EC 2.7.4.6), no gene assigned.
- Reduced thioredoxin + UTP => DUTP + H2O + Oxidized thioredoxin in the cytosol. Ribonucleoside triphosphate reductase  UTP (EC 1.17.4.2), encoded by WP_016184637.1 or WP_016185099.1.
- DUTP + H2O => DUMP + H+ + Diphosphate in the cytosol. DUTP diphosphatase (EC 3.6.1.23), encoded by WP_016186225.1.
- ATP + H+ + Nicotinate D-ribonucleotide <=> Deamino-NAD+ + Diphosphate in the cytosol. Nicotinate-nucleotide adenylyltransferase (EC 2.7.7.18), encoded by WP_016185669.1.
- DGMP + H2O => Deoxyguanosine + Phosphate in the cytosol. 5'-nucleotidase (dGMP) (EC 3.1.3.89), no gene assigned.
- GTP + H2O => GDP + H+ + Phosphate in the cytosol. Nucleoside-triphosphatase (GTP) (EC 3.6.5.6), encoded by WP_016186583.1.
- CTP + H2O => CDP + H+ + Phosphate in the cytosol. Nucleoside-triphosphatase (CTP) (EC 3.6.1.5), encoded by WP_016186583.1.
- CTP + H2O => CMP + H+ + Diphosphate in the cytosol. Nucleoside triphosphate pyrophosphorylase (ctp) (EC 3.6.1.8), encoded by WP_016186612.1.
- H+ + Phosphoenolpyruvate + UDP => Pyruvate + UTP in the cytosol. Pyruvate kinase(2) (EC 2.7.1.40), no gene assigned.
- GDP + H+ + Phosphoenolpyruvate => GTP + Pyruvate in the cytosol. Pyruvate kinase(3) (EC 2.7.1.40), no gene assigned.
- ADP + Reduced thioredoxin => DADP + H2O + Oxidized thioredoxin in the cytosol. Ribonucleoside-diphosphate reductase (ADP) (EC 1.17.4.1), encoded by WP_016185813.1.
- GDP + Reduced thioredoxin => DGDP + H2O + Oxidized thioredoxin in the cytosol. Ribonucleoside-diphosphate reductase (GDP) (EC 1.17.4.1), encoded by WP_016185813.1 or (WP_016185897.1 and WP_016185898.1).
- Reduced thioredoxin + UDP => DUDP + H2O + Oxidized thioredoxin in the cytosol. Ribonucleoside-diphosphate reductase (UDP) (EC 1.17.4.1), encoded by WP_016185813.1.
- ATP + Reduced thioredoxin => DATP + H2O + Oxidized thioredoxin in the cytosol. Ribonucleoside triphosphate reductase  ATP (EC 1.17.4.2), encoded by WP_016184637.1 or WP_016185099.1.
- GTP + Reduced thioredoxin => DGTP + H2O + Oxidized thioredoxin in the cytosol. Ribonucleoside triphosphate reductase  GTP (EC 1.17.4.2), encoded by WP_016184637.1 or WP_016185099.1.
- CTP + Reduced thioredoxin => DCTP + H2O + Oxidized thioredoxin in the cytosol. Ribonucleoside triphosphate reductase  CTP (EC 1.17.4.2), encoded by WP_016184637.1 or WP_016185099.1.
- H2O + Xanthosine => D-Ribose + Xanthine in the cytosol. Xanthosine hydrolase (EC 3.2.2.1), encoded by WP_016186038.1.